L-isoleucine biosynthesis in Gimesia fumaroli

Class: Amino-acid biosynthesis. Proteins placed by automatic annotation (unreviewed entries).

Sub-pathway: 2-oxobutanoate from pyruvate
Step 1 of 3: (R)-citramalate synthase (EC 2.3.3.21). Genes: leuA_1 (Enr17x_21940, A0A518IAM8)
  pyruvate + acetyl-CoA + H2O = (3R)-citramalate + CoA + H(+) [RHEA:19045]

Sub-pathway: L-isoleucine from 2-oxobutanoate
Step 1 of 4: acetolactate synthase (EC 2.2.1.6). Genes: ilvH (Enr17x_31630, A0A518IDC9), ilvG (Enr17x_57350, A0A518IKP4)
  2 pyruvate + H(+) = (2S)-2-acetolactate + CO2 [RHEA:25249]
Step 2 of 4: ketol-acid reductoisomerase (NADP(+)) (EC 1.1.1.86); ketol-acid reductoisomerase [NAD(P)(+)] (EC 1.1.1.383). Genes: ilvC (Enr17x_31640, A0A518IDD2)
  (2R)-2,3-dihydroxy-3-methylbutanoate + NADP(+) = (2S)-2-acetolactate + NADPH + H(+) [RHEA:22068]
  (2R,3R)-2,3-dihydroxy-3-methylpentanoate + NADP(+) = (S)-2-ethyl-2-hydroxy-3-oxobutanoate + NADPH + H(+) [RHEA:13493]
Step 3 of 4: dihydroxy-acid dehydratase (EC 4.2.1.9). Genes: ilvD_2 (Enr17x_54900, A0A518IK47)
  (2R,3R)-2,3-dihydroxy-3-methylpentanoate = (S)-3-methyl-2-oxopentanoate + H2O [RHEA:27694]
  (2R)-2,3-dihydroxy-3-methylbutanoate = 3-methyl-2-oxobutanoate + H2O [RHEA:24809]
Step 4 of 4: branched-chain-amino-acid transaminase (EC 2.6.1.42). Genes: ilvE_1 (Enr17x_02560, A0A518I5B4)
  L-leucine + 2-oxoglutarate = 4-methyl-2-oxopentanoate + L-glutamate [RHEA:18321]
  L-isoleucine + 2-oxoglutarate = (S)-3-methyl-2-oxopentanoate + L-glutamate [RHEA:24801]
  L-valine + 2-oxoglutarate = 3-methyl-2-oxobutanoate + L-glutamate [RHEA:24813]
